Malonyl-CoA biosynthesis in Laccaria bicolor S238N-H82

Class: Lipid metabolism. Proteins placed by automatic annotation (unreviewed entries).

Sub-pathway: malonyl-CoA from acetyl-CoA
Step 1 of 1: biotin carboxylase (EC 6.3.4.14); acetyl-CoA carboxylase (EC 6.4.1.2). Genes: ACC1 (LACBIDRAFT_187554, B0CUD8)
  N(6)-biotinyl-L-lysyl-[protein] + hydrogencarbonate + ATP = N(6)-carboxybiotinyl-L-lysyl-[protein] + ADP + phosphate + H(+) [RHEA:13501]
  hydrogencarbonate + acetyl-CoA + ATP = malonyl-CoA + ADP + phosphate + H(+) [RHEA:11308]
